Organism: Solanum tuberosum
Source: MapMan bin assignment (Mercator4 v7, UniTato)

Genes assigned to this bin (5):
Soltu.DM.02G032860, Soltu.DM.04G008300, Soltu.DM.04G024110, Soltu.DM.11G020180, Soltu.DM.11G020290

MapMan bin: 50 > 1 > 16
Identifier: 50.1.16
Parent bin: Enzyme classification > EC_1 oxidoreductases
